A KEGG organism pathway
Organism: Streptococcus chenjunshii (Prokaryotes > Bacteria > Bacilli > Streptococcus)
The steps and any description are KEGG's general ones. This genome's genes are matched to them by orthology.
Only part of this genome's gene assignments is listed here.

Reactions
Ascorbate => L-Ascorbate 6-phosphate. Protein N(pi)-phospho-L-histidine + Ascorbate <=> Protein histidine + L-Ascorbate 6-phosphate (R07671, EC 2.7.1.194). Catalysed by ascorbate PTS system EIIA or EIIAB component: DDV21_011110; ascorbate PTS system EIIC component: DDV21_009330, DDV21_011120.
L-Ribulose 5-phosphate <=> D-Xylulose 5-phosphate (R05850, EC 5.1.3.4). Catalysed by L-ribulose-5-phosphate 4-epimerase: DDV21_011095.

Name of this pathway: Ascorbate and aldarate metabolism - Streptococcus chenjunshii
KEGG pathway schj00053
Class: Metabolism > Carbohydrate metabolism

Modules complete in this genome
Ascorbate degradation, ascorbate => D-xylulose-5P (M00550)
